Organism: Trochodendron aralioides
Source: MapMan bin assignment (PLAZA 5.0)

Subunit 1 (1):
TAR636G1992

Subunit 2 (1):
TAR633G0469

MapMan bin: RNA biosynthesis > DNA-dependent RNA polymerase (Pol) complexes > Pol I catalytic components
Identifier: 15.1.1
Parent bin: RNA biosynthesis > DNA-dependent RNA polymerase (Pol) complexes
Child terms with annotated genes: RNA biosynthesis > DNA-dependent RNA polymerase (Pol) complexes > Pol I catalytic components > subunit 1 (1); RNA biosynthesis > DNA-dependent RNA polymerase (Pol) complexes > Pol I catalytic components > subunit 2 (1)
